Photosynthesis > photophosphorylation > chlororespiration > NADH dehydrogenase-like (NDH) complex > assembly and maintenance > Cpn60 chaperonin heterodimer > subunit beta
Elaeis guineensis, MapMan bin assignment (PLAZA 5.0)

Identifier: 1.1.8.1.6.2.2
Parent bin: Photosynthesis > photophosphorylation > chlororespiration > NADH dehydrogenase-like (NDH) complex > assembly and maintenance > Cpn60 chaperonin heterodimer

Genes assigned to this bin (4):
- p5.00_sc01293_p0001
- p5.00_sc00089_p0015
- p5.00_sc00089_p0016
- p5.00_sc00075_p0044
